EMBL GEMs Marinagarivorans algicola Z1: NAD Metabolism
Organism: Marinagarivorans algicola Z1
6 reactions and 3 genes.
The model file names no subsystems; reactions are grouped by the subsystem or pathway that their identifiers have in BiGG, VMH, KEGG or MetaCyc, so a group may be only a fragment of its pathway.

- ATP + Deamino-NAD+ + L-Glutamine + H2O → AMP + L-Glutamate + H+ + Nicotinamide adenine dinucleotide + Diphosphate in the cytosol. Nicotinate-mononucleotide adenylyltransferase (EC 6.3.5.1), encoded by WP_053979950.1.
- H2O + NMN → Phosphate + N Ribosylnicotinamide C11H15N2O5 in the cytosol. Nicotinamide ribonucleotide phosphohydrolase (EC 3.1.3.5), encoded by WP_053979346.1 or WP_082354092.1.
- Phosphate + N Ribosylnicotinamide C11H15N2O5 ⇌ H+ + Nicotinamide + Alpha-D-Ribose 1-phosphate in the cytosol. Purine nucleoside phosphorylase (EC 2.4.2.1), no gene assigned.
- H+ + Nicotinate + Alpha-D-Ribose 1-phosphate → Phosphate + Nicotinate D-ribonucleoside in the cytosol. Nucleotide phosphatase (EC 2.4.2.1), no gene assigned.
- ATP + Nicotinate D-ribonucleoside → ADP + H+ + Nicotinate D-ribonucleotide in the cytosol. Nicotinate D-ribonucleotide synthase (ATP) (EC 2.7.1.173), encoded by WP_053979346.1 or WP_082354092.1.
- H2O + Nicotinate D-ribonucleotide → Phosphate + Nicotinate D-ribonucleoside in the cytosol. 5'-nucleotidase (EC 3.1.3.5), no gene assigned.

Genes: WP_053979950.1, WP_053979346.1, WP_082354092.1